Entner-Doudoroff pathway in Falsigemmobacter intermedius

Class: Carbohydrate metabolism. Proteins placed by automatic annotation (unreviewed entries).

Member: phosphogluconate dehydratase (EC 4.2.1.12). Genes: edd (EP867_03170, A0A3S3UMT7)
  6-phospho-D-gluconate = 2-dehydro-3-deoxy-6-phospho-D-gluconate + H2O [RHEA:17277]
